Organism: Solanum tuberosum
Source: MapMan bin assignment (Mercator4 v7, UniTato)

Genes assigned to this bin (1):
- Soltu.DM.06G033920

MapMan bin: Protein homeostasis > ubiquitin-proteasome system > ubiquitin-fold protein conjugation > CULLIN-based E3 ubiquitin ligase activities > CUL1-based/SCF E3 ubiquitin ligase complexes > F-BOX regulatory substrate adaptor activities > substrate adaptor
Identifier: 19.2.2.12.3.3.15
Parent bin: Protein homeostasis > ubiquitin-proteasome system > ubiquitin-fold protein conjugation > CULLIN-based E3 ubiquitin ligase activities > CUL1-based/SCF E3 ubiquitin ligase complexes > F-BOX regulatory substrate adaptor activities
